Organism: Cucumis sativus
Source: MapMan bin assignment (MapMan store resource 536)

Cation-transporting (1):
csav3_2g004550

MapMan bin: Solute transport > primary active transport > P-type ATPase superfamily > P5 family
Identifier: 24.1.2.5
Parent bin: Solute transport > primary active transport > P-type ATPase superfamily
Child terms with annotated genes: Solute transport > primary active transport > P-type ATPase superfamily > P5 family > P5-type cation-transporting ATPase (MIA) (1)
